Beta-alanine biosynthesis I

Organism: Oryza meyeriana var. granulata
Source: Plant Reactome R-OGR-1119567; GO: beta-alanine biosynthetic process (GO:0019483)

Inferred computationally, by protein orthology, from the curated rice pathway; names of forms and residue numbers follow that pathway's proteins.

Part of: Amino acid biosynthesis

Steps:

Step 1: Conversion of 3-aminopropionaldehyde to beta-alanine
Reaction: 3-aminopropionaldehyde + NAD(P)+ + H2O => b-Ala + NAD(P)H
Takes place in: cytosol
Enzyme or catalyst: Homologues of Aldehyde dehydrogenase, aldehyde dehydrogenase (NAD+) activity (EC 1.2.1.3)
Where:
  3-aminopropionaldehyde = 3-aminopropanal
  NAD(P)+ = any of NAD+, NADP+
  b-Ala = beta-alanine zwitterion
  NAD(P)H = any of NADH, NADPH
  Homologues of Aldehyde dehydrogenase = any of GrLcomp88567_c0_seq1, GrLcomp84073_c0_seq1
Leads on, in another pathway, to: Beta-alanine methylation (in Beta-alanine betaine biosynthesis); Beta-alanine betaine biosynthesis

Participating genes (2): GrLcomp84073_c0_seq1, GrLcomp88567_c0_seq1